Organism: Vanilla planifolia
Source: MapMan bin assignment (PLAZA 5.0)

Genes assigned to this bin (1):
- HPP92_015778

MapMan bin: Vesicle trafficking > endocytic trafficking > ESCRT-mediated sorting > VPS4-VTA1 ESCRT-disassembly complex > regulatory component VTA1
Identifier: 22.4.1.4.2
Parent bin: Vesicle trafficking > endocytic trafficking > ESCRT-mediated sorting > VPS4-VTA1 ESCRT-disassembly complex
